Organism: Ostreococcus lucimarinus
Source: MapMan bin assignment (Mercator4 X4, Ensembl Plants 39)

Genes assigned to this bin (1):
- OSTLU_31421 (hypothetical protein)

MapMan bin: RNA processing > RNA splicing > U2-type-intron-specific major spliceosome > U4/U6 U5 small nuclear ribonucleoprotein particle (snRNP) > snRNP27 component
Identifier: 16.4.1.5.1
Parent bin: RNA processing > RNA splicing > U2-type-intron-specific major spliceosome > U4/U6 U5 small nuclear ribonucleoprotein particle (snRNP)
